Organism: Panicum hallii ("FIL2")

Inferred computationally, by protein orthology, from the curated rice pathway; names of forms and residue numbers follow that pathway's proteins.

Steps (the source gives no order):

1. 2-dehydro-3-deoxyphosphooctonate aldolase
D-arabinose 5-phosphate + H2O + PEP → 3-deoxy-D-manno-octulosonate 8-P + Pi
Takes place in: cytosol
Catalyst: GQ55_3G057000, 3-deoxy-8-phosphooctulonate synthase activity (EC 2.5.1.55)
Where:
  D-arabinose 5-phosphate = aldehydo-D-arabinose 5-phosphate
  PEP = phosphonatoenolpyruvate
  3-deoxy-D-manno-octulosonate 8-P = 8-phospho-3-deoxy-D-manno-oct-2-ulosonic acid

2. 3-deoxy-manno-octulosonate cytidylyltransferase
3-deoxy-D-manno-octulosonate + CTP → CMP-3-deoxy-D-manno-octulosonate + PPi
Takes place in: cytosol
Catalyst: GQ55_3G172100, 3-deoxy-manno-octulosonate cytidylyltransferase activity (EC 2.7.7.38)
Where:
  3-deoxy-D-manno-octulosonate = keto-3-deoxy-D-manno-octulosonic acid
  CMP-3-deoxy-D-manno-octulosonate = CMP-3-deoxy-alpha-D-manno-octulosonic acid

Members (2): GQ55_3G057000, GQ55_3G172100

Pathway: CMP-KDO biosynthesis II (from D-arabinose 5-phosphate)
Plant Reactome R-PHA-1119532; GO: purine deoxyribonucleotide biosynthetic process (GO:0009153)

Parent pathway: Carbohydrate metabolism